# Burkholderia thailandensis E264

Carbohydrate-active enzymes of this genome, by CAZy family (locus or protein name [GenBank protein]).
Taxonomy ID: 271848
Lineage: cellular organisms; Bacteria; Pseudomonadati; Pseudomonadota; Betaproteobacteria; Burkholderiales; Burkholderiaceae; Burkholderia; pseudomallei group; Burkholderia thailandensis
Glycoside Hydrolases (GH) in 34 proteins; GlycosylTransferases (GT) in 68 proteins; Carbohydrate Esterases (CE) in 4 proteins; Auxiliary Activitys (AA) in 3 proteins; Carbohydrate-Binding Modules (CBM) in 12 proteins

GH2 (1): DR63_2308 [AIP26222.1]
GH3 (3): DR63_5049 [AIP29243.1]; DR63_600 [AIP24025.1]; DR63_3114 [AIP26922.1]
GH8 (1): DR63_4983 [AIP29258.1]
GH15 (1): DR63_2754 [AIP26244.1]
GH15+CBM20 (1): DR63_5562 (CgA) [AIP27451.1]
GH18+CBM5+CBM5 (1): DR63_3373 [AIP25851.1]
GH20 (1): DR63_2230 (ChB) [AIP26316.1]
GH23 (2): DR63_2015 [AIP25635.1]; DR63_807 [AIP25302.1]
GH23+CBM50+CBM50 (1): DR63_2990 [AIP27037.1]
GH24 (2): DR63_408 [AIP24999.1]; DR63_2701 [AIP25465.1]
GH32 (1): DR63_3906 [AIP28395.1]
GH37 (1): DR63_4024 [AIP27466.1]
GH39 (2): DR63_3172 [AIP26037.1]; DR63_5378 [AIP29042.1]
GH68 (1): DR63_3907 (LsdA) [AIP29256.1]
GH73 (2): DR63_5594 [AIP28755.1]; DR63_2030 (FlgJ) [AIP27075.1]
GH92 (1): DR63_5546 [AIP27712.1]
GH102 (1): DR63_3726 [AIP28169.1]
GH103 (1): DR63_687 [AIP26208.1]
GH104 (1): DR63_2700 (fragment) [AIP26438.1]
GH171 (1): DR63_4850 [AIP29391.1]
GH176 (1): DR63_4003 [AIP29329.1]
GHnc (4): DR63_4927 [AIP28106.1]; DR63_1785 [AIP24554.1]; DR63_3478 (RlpA) [AIP27366.1]; DR63_175 [AIP26432.1]
GT1 (1): DR63_3901 [AIP28635.1]
GT2 (15): DR63_5219 [AIP29384.1]; DR63_139 [AIP25781.1]; DR63_855 [AIP26192.1]; DR63_1461 [AIP25190.1]; DR63_3903 [AIP28867.1]; DR63_2772 [AIP26178.1]; DR63_852 [AIP26072.1]; DR63_5431 [AIP29291.1]; DR63_1443 [AIP24111.1]; DR63_3802 [AIP28729.1]; DR63_854 [AIP26726.1]; DR63_4978 (BcsA) [AIP27657.1]; DR63_3806 [AIP29174.1]; DR63_848 [AIP23990.1]; DR63_357 [AIP24921.1]
GT2+GT2 (1): DR63_853 [AIP25152.1]
GT4 (16): DR63_5215 [AIP28377.1]; DR63_985 [AIP24980.1]; DR63_1011 [AIP25557.1]; DR63_2822 [AIP27238.1]; DR63_1018 [AIP25457.1]; DR63_166 [AIP24831.1]; DR63_2770 [AIP26317.1]; DR63_1014 [AIP24956.1]; DR63_2304 [AIP26803.1]; DR63_2767 [AIP24932.1]; DR63_2301 [AIP24407.1]; DR63_5216 [AIP27442.1]; DR63_5728 [AIP28270.1]; DR63_1010 [AIP24961.1]; DR63_2317 [AIP26115.1]; DR63_572 [AIP26203.1]
GT4+GT4 (1): DR63_5075 [AIP29432.1]
GT5 (1): DR63_4834 (GlgA) [AIP28836.1]
GT9 (5): DR63_845 (RfaC) [AIP25860.1]; DR63_759 (RfaC) [AIP25573.1]; DR63_2771 (RfaQ) [AIP24654.1]; DR63_2768 [AIP25357.1]; DR63_2434 (RfaF) [AIP23980.1]
GT19 (1): DR63_284 (LpxB) [AIP24707.1]
GT20 (2): DR63_2676 (OtsA) [AIP23931.1]; DR63_580 (OtsA) [AIP24486.1]
GT21 (2): DR63_2046 [AIP25996.1]; DR63_563 [AIP24011.1]
GT28 (1): DR63_1220 (MurG) [AIP25994.1]
GT30 (1): DR63_843 [AIP25801.1]
GT35 (1): DR63_4833 (GlgP) [AIP29212.1]
GT41 (1): DR63_5705 [AIP27375.1]
GT51 (6): DR63_3603 [AIP27840.1]; DR63_241 [AIP26524.1]; DR63_4195 (PbpC) [AIP27942.1]; DR63_1345 [AIP25198.1]; DR63_1524 [AIP27116.1]; DR63_1168 (MtgA) [AIP25777.1]
GT60 (1): DR63_5647 (fragment) [AIP27708.1]
GT83 (1): DR63_136 [AIP25703.1]
GT104 (1): DR63_597 [AIP27084.1]
GT107+GT107 (1): DR63_1019 [AIP26770.1]
GT112 (1): DR63_4898 (TibC) [AIP28703.1]
GT119 (2): DR63_1221 (FtsW) [AIP27016.1]; DR63_1926 (MrdB) [AIP26883.1]
GT121 (1): DR63_2769 [AIP26526.1]
GTnc (3): DR63_986 [AIP25509.1]; DR63_5218 [AIP28434.1]; DR63_3804 (possible fragment) [AIP28938.1]
GTnc+GT25 (1): DR63_5633 [AIP29430.1]
CE4 (1): DR63_258 [AIP25963.1]
CE9 (1): DR63_2226 (NagA) [AIP26912.1]
CE11 (2): DR63_1213 (LpxC) [AIP23989.1]; DR63_1002 [AIP26694.1]
AA10 (2): DR63_5697 [AIP27876.1]; DR63_3855 [AIP27395.1]
CBM13+CBMnc+AA5 (1): DR63_5042 [AIP28333.1]
CBM48+GH13 (1): DR63_4835 (GlgB) [AIP27880.1]
CBM48+GH13+GH77 (1): DR63_4836 (GlgX) [AIP27608.1]
CBM50 (5): DR63_107 [AIP26266.1]; DR63_161 [AIP25451.1]; DR63_3025 [AIP26191.1]; DR63_5135 [AIP27963.1]; DR63_4326 [AIP28528.1]